Glycosaminoglycan biosynthesis - chondroitin sulfate / dermatan sulfate - Pongo pygmaeus (Bornean orangutan)
KEGG pathway ppyg00532
Organism: Pongo pygmaeus (Bornean orangutan) (Eukaryotes > Animals > Mammals > Primates)
Genes are placed on KEGG's reference pathway by orthology. The organism may not use every step.
Class: Metabolism > Glycan biosynthesis and metabolism

Glycosaminoglycan biosynthesis, linkage tetrasaccharide (module M00057, complete in this genome)
Step 1: [Protein]-L-serine => (Xyl)1 (Ser)1. UDP-D-xylose + [Protein]-L-serine <=> UDP + G00154 (R05925, EC 2.4.2.26). Catalysed by protein xylosyltransferase: XYLT1 (129015908), XYLT2 (129016652).
Step 2: (Xyl)1 (Ser)1 => (Gal)1 (Xyl)1 (Ser)1. UDP-D-galactose + G00154 <=> UDP + G00155 (R05926, EC 2.4.1.133). Catalysed by xylosylprotein 4-beta-galactosyltransferase: B4GALT7 (129036304).
Step 3: (Gal)1 (Xyl)1 (Ser)1 => (Gal)2 (Xyl)1 (Ser)1. UDP-D-galactose + G00155 <=> UDP + G00156 (R05927, EC 2.4.1.134). Catalysed by galactosylxylosylprotein 3-beta-galactosyltransferase: B3GALT6 (129016128).
Step 4: (Gal)2 (Xyl)1 (Ser)1 => (Gal)2 (GlcA)1 (Xyl)1 (Ser)1. UDP-D-glucuronate + G00156 <=> UDP + G00157 (R05928, EC 2.4.1.135). Catalysed by galactosylgalactosylxylosylprotein 3-beta-glucuronosyltransferase 3: B3GAT3 (129008224).

Glycosaminoglycan biosynthesis, chondroitin sulfate backbone (module M00058, complete in this genome)
Step 1: (Gal)2 (GlcA)1 (Xyl)1 (Ser)1 => (Gal)2 (GalNAc)1 (GlcA)1 (Xyl)1 (Ser)1. UDP-N-acetyl-D-galactosamine + G00157 <=> UDP + G00158 (R05929, EC 2.4.1.174). Catalysed by chondroitin sulfate N-acetylgalactosaminyltransferase 1/2: CSGALNACT1 (129042717), CSGALNACT2 (129045307).
Step 2: (Gal)2 (GalNAc)1 (GlcA)1 (Xyl)1 (Ser)1 => (Gal)2 (GalNAc)1 (GlcA)2 (Xyl)1 (Ser)1. UDP-D-glucuronate + G00158 <=> UDP + G00159 (R05931, EC 2.4.1.226). Catalysed by chondroitin polymerizing factor: CHPF (129031849); chondroitin polymerizing factor 2: CHPF2 (129040137); chondroitin sulfate synthase: CHSY1 (129013570), CHSY3 (129037236).
Step 3: (Gal)2 (GalNAc)1 (GlcA)2 (Xyl)1 (Ser)1 => (Gal)2 (GalNAc)2 (GlcA)2 (Xyl)1 (Ser)1. UDP-N-acetyl-D-galactosamine + G00159 <=> UDP + G00160 (R05932, EC 2.4.1.175). Catalysed by chondroitin polymerizing factor: CHPF; chondroitin sulfate synthase: CHSY1, CHSY3.

Further reactions
- Chondroitin <=> Dermatan (R04104, EC 5.1.3.19). Catalysed by chondroitin-glucuronate 5-epimerase: DSEL (129018705), DSE (129038598).

Other genes on the map
- CHST11 (129010626): (RefSeq) carbohydrate sulfotransferase 11 isoform X1 [K01017; EC 2.8.2.5]
- CHST3 (129006392): (RefSeq) carbohydrate sulfotransferase 3 [K01020; EC 2.8.2.17]
- UST (129038733): dermatan/chondrotin sulfate uronyl 2-O-sulfotransferase UST [K03193; EC 2.8.2.-]
- CHST12 (129040262): (RefSeq) carbohydrate sulfotransferase 12 [K04742; EC 2.8.2.5]
- CHST7 (129024008): (RefSeq) carbohydrate sulfotransferase 7 [K04743; EC 2.8.2.17]
- CHST13 (129032840): (RefSeq) carbohydrate sulfotransferase 13 [K07779; EC 2.8.2.5]
- CHST14 (129013684): (RefSeq) carbohydrate sulfotransferase 14 [K08105; EC 2.8.2.35]
- CHST15 (129006179): (RefSeq) carbohydrate sulfotransferase 15 isoform X1 [K08106; EC 2.8.2.33]

Modules complete in this genome
- Glycosaminoglycan biosynthesis, linkage tetrasaccharide (M00057)
- Glycosaminoglycan biosynthesis, chondroitin sulfate backbone (M00058)
